A KEGG organism pathway
Organism: Trachypithecus francoisi (Francois's langur) (Eukaryotes > Animals > Mammals > Primates)
Derived from the reference map by orthology, which does not show that the pathway is active here.

## Interactions and regulation (reference wiring, genes placed by orthology)
* Key: -> activation, -| inhibition, => induced expression, =| repressed expression, --- binding, -+- dissociation, ..> indirect effect, -/- lost interaction, ... state change.
* CRB2/CRB1 --- CRB2/CRB1
* CDH1 --- CDH1
* PARD3 --- PARD6G/PARD6B/PARD6A
* PARD6G/PARD6B/PARD6A --- PRKCZ/PRKCI
* PATJ --- PALS1
* PALS1 --- AMOT
* AMOT --- YAP1/WWTR1/117074134 [YAP1]
* AJUBA/LIMD1/WTIP -| SAV1; LATS2/LATS1
* LATS2/LATS1 -| YAP1/WWTR1/117074134 [YAP1] (phosphorylation)
* the complex of LLGL2/LLGL1 + SCRIB + DLG1 group (DLG1, DLG2, DLG3, DLG4, DLG5) -| YAP1/WWTR1/117074134 [YAP1] (indirect effect)
* the complex of WWC1 + NF2 + FRMD1/FRMD6 -> STK3 (indirect effect)
* STK3 -> LATS2/LATS1; MOB1A/MOB1B/117065839 [MOB1] (phosphorylation)
* FBXW11/BTRC -| YAP1/WWTR1/117074134 [YAP1]
* CSNK1D/117070385 [CSNK1E] -| YAP1/WWTR1/117074134 [YAP1]
* the complex of YAP1/WWTR1/117074134 [YAP1] + TP73 => BBC3
* the complex of YAP1/WWTR1/117074134 [YAP1] + TEAD1 group (TEAD1, TEAD3, TEAD4, TEAD2) => CCN2; GLI2
* TGFB1/TGFB2/TGFB3 -> TGFBR1/TGFBR2
* TGFBR1/TGFBR2 -> SMAD2/SMAD3 (phosphorylation)
* SMAD2/SMAD3 -> BMPR1A/BMPR1B/BMPR2; SMAD1 (phosphorylation)
* SMAD2/SMAD3 --- SMAD4
* BMPR1A/BMPR1B/BMPR2 -> SMAD1 (phosphorylation)
* SMAD1 --- SMAD4
* the complex of SMAD7 + YAP1/117074134 [YAP1] -| TGFBR1/TGFBR2; SMAD2/SMAD3
* RASSF6 -| STK3
* RASSF1 -> STK3
* PPP2CA group (PPP2CA, PPP2CB, PPP2R1A, PPP2R2B, PPP2R2D, PPP2R2C, PPP2R2A) -| STK3 (dephosphorylation)
* PPP2CA group -> YAP1/WWTR1/117074134 [YAP1] (dephosphorylation)
* the complex of PPP1CB group (PPP1CB, PPP1CA, PPP1CC, 117095609 [PPP1C]) + TP53BP2 -> YAP1/WWTR1/117074134 [YAP1] (dephosphorylation)
* YAP1/WWTR1/117074134 [YAP1] => AREG; BIRC5; AFP; ITGB2/117090698 [ITGB2]; FGF1
* the complex of SMAD4 + YAP1/WWTR1/117074134 [YAP1] + SMAD2/SMAD3 => SMAD7; SERPINE1; CCN2
* BMP2 group (BMP2, BMP4, BMP5, BMP6, BMP7, BMP8A, GDF5, GDF6, GDF7, AMH, 117092811 [BMP8], 117092813 [BMP8]) -> BMPR1A/BMPR1B/BMPR2
* WNT1 group (WNT1, WNT2, WNT2B, WNT3, WNT3A, WNT4, WNT5A, WNT5B, WNT6, WNT7A, WNT7B, WNT8A, WNT8B, WNT9B, WNT9A, WNT10B, WNT10A, WNT11, WNT16, 117067034 [WNT3]) -> FZD1 group (FZD1, FZD7, FZD2, FZD3, FZD4, FZD8, FZD5, FZD6, FZD9, FZD10)
* FZD1 group -> DVL2/DVL3/DVL1
* the complex of CSNK1D/117070385 [CSNK1E] + DVL2/DVL3/DVL1 -| GSK3B
* GSK3B -| the complex of CTNNB1 + APC/APC2 + AXIN1/AXIN2 (phosphorylation)
* the complex of WWTR1 + YWHAQ group (YWHAQ, YWHAB, YWHAZ, YWHAE, YWHAG, YWHAH, 117079614 [YWHAB_Q_Z], 117079785 [YWHAB_Q_Z], 117083058 [YWHAB_Q_Z], 117085535 [YWHAB_Q_Z], 117086978 [YWHAB_Q_Z], 117072895 [YWHAE]) -| CSNK1D/117070385 [CSNK1E]
* CTNNB1 -> TCF7 group (TCF7, TCF7L1, TCF7L2, LEF1)
* the complex of SMAD1 + SMAD4 + YAP1/117074134 [YAP1] => ID1; ID2
* the complex of TCF7 group + TEAD1 group + YAP1/117074134 [YAP1] => AXIN1/AXIN2; NKD2/NKD1; MYC; CCND1/CCND2/CCND3; SOX2; SNAI2; BIRC3/BIRC2/BIRC5
* ACTG1 group (ACTG1, ACTB, 117081956 [ACTB_G1], 117083152 [ACTB_G1], 117094375 [ACTB_G1]) -> STK3 (indirect effect)
* CTNNA2/CTNNA1/CTNNA3 -> YWHAQ group
* YWHAQ group --- YAP1/WWTR1/117074134 [YAP1]

## Genes
* WNT2 (117072941): protein Wnt-2 [K00182]
* WNT2B (117076502): protein Wnt-2b [K00182]
* 117067034: wingless-type MMTV integration site family, member 3 [K00312]
* WNT3 (117067470): proto-oncogene Wnt-3 [K00312]
* WNT3A (117074535): protein Wnt-3a [K00312]
* WNT4 (117093159): protein Wnt-4 [K00408]
* WNT5A (117083018): protein Wnt-5a isoform X1 [K00444]
* WNT5B (117090718): protein Wnt-5b isoform X1 [K00444]
* WNT6 (117094509): protein Wnt-6 [K00445]
* WNT7A (117083292): protein Wnt-7a [K00572]
* WNT7B (117096327): protein Wnt-7b [K00572]
* WNT8A (117064599): protein Wnt-8a [K00714]
* WNT8B (117068492): protein Wnt-8b [K00714]
* WNT9B (117067211): protein Wnt-9b [K01064]
* WNT9A (117074665): protein Wnt-9a [K01064]
* WNT10B (117090187): protein Wnt-10b [K01357]
* WNT10A (117094507): protein Wnt-10a [K01357]
* WNT11 (117080124): protein Wnt-11 [K01384]
* WNT16 (117073269): protein Wnt-16 [K01558]
* APC (117064818): adenomatous polyposis coli protein isoform X1 [K02085]
* APC2 (117076657): adenomatous polyposis coli protein 2 isoform X1 [K02085]
* CTNNB1 (117083938): catenin beta-1 isoform X1 [K02105]
* AXIN1 (117097916): axin-1 isoform X1 [K02157]
* FZD2 (117066878): frizzled-2 [K02235]
* FZD3 (117094272): frizzled-3 isoform X1 [K02329]
* DVL2 (117067800): segment polarity protein dishevelled homolog DVL-2 [K02353]
* DVL3 (117083812): segment polarity protein dishevelled homolog DVL-3 isoform X1 [K02353]
* DVL1 (117093472): segment polarity protein dishevelled homolog DVL-1 isoform X1 [K02353]
* FZD4 (117081165): frizzled-4 isoform X1 [K02354]
* FZD8 (117088210): frizzled-8 [K02375]
* FZD5 (117094596): frizzled-5 [K02375]
* FZD6 (117078854): frizzled-6 isoform X1 [K02376]
* FZD1 (117072635): frizzled-1 [K02432]
* FZD7 (117094645): frizzled-7 [K02432]
* TCF7 (117065864): transcription factor 7 isoform X1 [K02620]
* FZD9 (117073094): frizzled-9 [K02842]
* FZD10 (117089178): frizzled-10 [K02842]
* GSK3B (117083458): glycogen synthase kinase-3 beta isoform X1 [K03083; EC 2.7.11.26]
* WNT1 (117090185): proto-oncogene Wnt-1 [K03209]
* NKD2 (117064693): protein naked cuticle homolog 2 isoform X1 [K03213]
* NKD1 (117087770): protein naked cuticle homolog 1 [K03213]
* FBXW11 (117065452): F-box/WD repeat-containing protein 11 isoform X1 [K03362]
* BTRC (117067981): F-box/WD repeat-containing protein 1A isoform X1 [K03362]
* PPP2R1A (117093595): serine/threonine-protein phosphatase 2A 65 kDa regulatory subunit A alpha isoform [K03456]
* SERPINE1 (117072464): plasminogen activator inhibitor 1 [K03982]
* PARD3 (117082638): partitioning defective 3 homolog isoform X1 [K04237]
* PPP2R2B (117065664): serine/threonine-protein phosphatase 2A 55 kDa regulatory subunit B beta isoform isoform X1 [K04354]
* PPP2R2D (117082567): serine/threonine-protein phosphatase 2A 55 kDa regulatory subunit B delta isoform isoform X1 [K04354]
* PPP2R2C (117085110): protein phosphatase 2, regulatory subunit B, gamma isoform X1 [K04354]
* PPP2R2A (117093681): serine/threonine-protein phosphatase 2A 55 kDa regulatory subunit B alpha isoform isoform X1 [K04354]
* MYC (117078846): myc proto-oncogene protein [K04377]
* PPP2CA (117065862): serine/threonine-protein phosphatase 2A catalytic subunit alpha isoform [K04382; EC 3.1.3.16]
* PPP2CB (117094544): serine/threonine-protein phosphatase 2A catalytic subunit beta isoform [K04382; EC 3.1.3.16]
* AXIN2 (117067402): axin-2 isoform X1 [K04385]
* TGFBR2 (117084287): TGF-beta receptor type-2 isoform X1 [K04388; EC 2.7.11.30]
* STK3 (117078829): serine/threonine-protein kinase 3 [K04412]
* TCF7L1 (117062119): transcription factor 7-like 1 [K04490]
* TCF7L2 (117066750): transcription factor 7-like 2 isoform X1 [K04491]
* LEF1 (117085762): lymphoid enhancer-binding factor 1 isoform X1 [K04492]
* SMAD2 (117063928): mothers against decapentaplegic homolog 2 isoform X1 [K04500]
* SMAD4 (117063892): mothers against decapentaplegic homolog 4 isoform X1 [K04501]
* CCND1 (117081518): G1/S-specific cyclin-D1 [K04503]
* BMP4 (117069628): bone morphogenetic protein 4 isoform X1 [K04662]
* BMP5 (117087388): bone morphogenetic protein 5 [K04663]
* GDF5 (117068280): growth\/differentiation factor 5 [K04664]
* AMH (117073987): muellerian-inhibiting factor [K04665]
* BMPR2 (117094639): bone morphogenetic protein receptor type-2 isoform X1 [K04671; EC 2.7.11.30]
* BMPR1A (117082366): bone morphogenetic protein receptor type-1A [K04673; EC 2.7.11.30]
* TGFBR1 (117098928): TGF-beta receptor type-1 isoform X1 [K04674; EC 2.7.11.30]
* SMAD1 (117085982): mothers against decapentaplegic homolog 1 [K04676]
* ID1 (117068614): DNA-binding protein inhibitor ID1 [K04680]
* CDH1 (117087958): cadherin-1 isoform X1 [K05689]
* CTNNA2 (117062099): catenin alpha-2 isoform X1 [K05691]
* CTNNA1 (117065792): catenin alpha-1 [K05691]
* CTNNA3 (117082678): catenin alpha-3 [K05691]
* ACTG1 (117066827): actin, cytoplasmic 2 [K05692]
* ACTB (117072721): actin, cytoplasmic 1 [K05692]
* 117081956: actin, cytoplasmic 1-like [K05692]
* 117083152: actin [K05692]
* 117094375: LOW QUALITY PROTEIN: actin-like [K05692]
* SNAI2 (117079148): zinc finger protein SNAI2 [K05706]
* PRKCI (117083715): protein kinase C iota type [K06069; EC 2.7.11.13]
* PALS1 (117069442): MAGUK p55 subfamily member 5 isoform X1 [K06091]
* PATJ (117092002): inaD-like protein isoform X1 [K06092]
* PARD6G (117064197): LOW QUALITY PROTEIN: partitioning defective 6 homolog gamma [K06093]
* PARD6B (117068925): partitioning defective 6 homolog beta [K06093]
* PARD6A (117088453): partitioning defective 6 homolog alpha isoform X1 [K06093]
* LLGL2 (117066682): LLGL scribble cell polarity complex component 2 isoform X1 [K06094]
* LLGL1 (117074695): lethal(2) giant larvae protein homolog 1 isoform X1 [K06094]
* PPP1CB (117062530): serine/threonine-protein phosphatase PP1-beta catalytic subunit [K06269; EC 3.1.3.16]
* PPP1CA (117080254): serine/threonine-protein phosphatase PP1-alpha catalytic subunit [K06269; EC 3.1.3.16]
* PPP1CC (117089406): serine/threonine-protein phosphatase PP1-gamma catalytic subunit [K06269; EC 3.1.3.16]
* 117095609: serine/threonine-protein phosphatase PP1-gamma catalytic subunit [K06269; EC 3.1.3.16]
* 117090698: LOW QUALITY PROTEIN: integrin beta-2-like [K06464]
* ITGB2 (117096348): LOW QUALITY PROTEIN: integrin beta-2 [K06464]
* YWHAE (117067959): 14-3-3 protein epsilon isoform X1 [K06630]
* 117072895: 14-3-3 protein epsilon-like [K06630]
* MOB1A (117062043): MOB kinase activator 1 [K06685]
* 117065839: MOB kinase activator 1 [K06685]
* MOB1B (117085515): MOB kinase activator 1 [K06685]
* CCN2 (117097525): connective tissue growth factor (insulin-like growth factor-binding protein 8) [K06827]
* BIRC5 (117066766): baculoviral IAP repeat-containing protein 5 [K08731]
* LATS2 (117063321): serine/threonine-protein kinase LATS2 isoform X1 [K08791; EC 2.7.11.1]
* LATS1 (117097294): serine/threonine-protein kinase LATS1 isoform X1 [K08791; EC 2.7.11.1]
* CSNK1D (117066378): casein kinase I isoform X1 [K08959; EC 2.7.11.1]
* 117070385: casein kinase I isoform X1 [K08960; EC 2.7.11.1]
* TEAD1 (117079871): transcriptional enhancer factor [K09448]
* TEAD3 (117087105): transcriptional enhancer factor [K09448]
* TEAD4 (117090690): transcriptional enhancer factor [K09448]
* TEAD2 (117091560): transcriptional enhancer factor [K09448]
* AREG (117085480): amphiregulin [K09782]
* RASSF1 (117082000): ras association domain-containing protein 1 isoform X1 [K09850]
* RASSF6 (117085500): Ras association domain-containing protein 6 [K09854]
* BBC3 (117091464): bcl-2-binding component 3 isoform X1 [K10132]
* TP73 (117074425): tumor protein p73 isoform X1 [K10148]
* CCND2 (117090678): G1/S-specific cyclin-D2 [K10151]
* CCND3 (117087209): G1/S-specific cyclin-D3 isoform X1 [K10152]
* DLG4 (117067799): discs large protein 4 [K11828]
* DLG2 (117081453): disks large homolog 2 isoform X1 [K12075]
* DLG1 (117084441): disks large homolog 1 isoform X1 [K12076]
* TGFB1 (117075968): transforming growth factor beta-1 proprotein isoform X1 [K13375]
* TGFB2 (117074794): transforming growth factor beta-2 proprotein isoform X1 [K13376]
* TGFB3 (117069299): transforming growth factor beta-3 proprotein [K13377]
* BMPR1B (117085690): bone morphogenetic protein receptor type-1B isoform X1 [K13578; EC 2.7.11.30]
* BIRC3 (117080066): baculoviral IAP repeat-containing protein 3 isoform X1 [K16060]
* BIRC2 (117080067): baculoviral IAP repeat-containing protein 2 isoform X1 [K16060]
* AFP (117085502): alpha-fetoprotein [K16144]
* SCRIB (117078986): protein scribble homolog isoform X1 [K16175]
* YWHAQ (117062748): 14-3-3 protein theta [K16197]
* YWHAB (117068818): 14-3-3 protein beta/alpha [K16197]
* YWHAZ (117079370): 14-3-3 protein zeta/delta [K16197]
* 117079614: LOW QUALITY PROTEIN: 14-3-3 protein beta/alpha-like [K16197]
* 117079785: 14-3-3 protein theta-like [K16197]
* 117083058: 14-3-3 protein zeta/delta-like [K16197]
* 117085535: 14-3-3 protein zeta/delta-like [K16197]
* 117086978: 14-3-3 protein zeta/delta-like [K16197]
* YWHAG (117072459): 14-3-3 protein gamma [K16198]
* YWHAH (117096236): 14-3-3 protein eta [K16198]
* BMP6 (117086696): bone morphogenetic protein 6 [K16620]
* BMP7 (117068969): bone morphogenetic protein 7 [K16621]
* 117092811: bone morphogenetic protein 8B-like [K16622]
* 117092813: bone morphogenetic protein 8A-like [K16622]
* BMP8A (117092822): bone morphogenetic protein 8A [K16622]
* CRB2 (117070861): protein crumbs [K16681]
* CRB1 (117074498): protein crumbs [K16681]
* AJUBA (117069985): LIM domain-containing protein [K16682]
* LIMD1 (117084019): LIM domain-containing protein [K16682]
* WTIP (117092311): LIM domain-containing protein [K16682]
* NF2 (117096158): merlin isoform X1 [K16684]
* WWC1 (117065496): protein KIBRA [K16685]
* SAV1 (117069664): scaffold protein salvador [K16686]
* 117074134: transcriptional coactivator YAP1 [K16687]
* YAP1 (117079975): transcriptional coactivator YAP1 [K16687]
* SOX2 (117083786): transcription factor SOX2 (SOX group B) [K16796]
* GLI2 (117095137): zinc finger protein GLI2 [K16798]
* AMOT (117077580): LOW QUALITY PROTEIN: angiomotin [K16819]
* WWTR1 (117084037): WW domain-containing transcription regulator protein 1 [K16820]
* FRMD1 (117096872): FERM domain-containing protein 1 [K16821]
* FRMD6 (117069651): FERM domain-containing protein 6 [K16822]
* TP53BP2 (117075200): apoptosis-stimulating of p53 protein 2 [K16823]
* ID2 (117062761): DNA-binding protein inhibitor ID2 [K17693]
* FGF1 (117065686): fibroblast growth factor 1 isoform X1 [K18496]
* PRKCZ (117093432): protein kinase C zeta type isoform X1 [K18952; EC 2.7.11.13]
* SMAD7 (117063921): mothers against decapentaplegic homolog 7 [K19631]
* GDF6 (117079297): growth\/differentiation factor 6 [K20012]
* GDF7 (117062629): growth\/differentiation factor 7 isoform X1 [K20013]
* DLG3 (117077194): LOW QUALITY PROTEIN: disks large homolog 3 [K21098]
* BMP2 (117068478): bone morphogenetic protein 2 [K21283]
* SMAD3 (117070466): mothers against decapentaplegic homolog 3 isoform X1 [K23605]
* DLG5 (117081980): discs large protein 5 [K24050]

This pathway is Hippo signaling pathway - Trachypithecus francoisi (Francois's langur).
KEGG pathway tfn04390
Class: Environmental Information Processing > Signal transduction
